Regulon: gene00971-v1.0-hybrid targets
Species: Fragaria vesca
Database: PlantRegMap
Method: promoter motif matches that lie in conserved elements or pass the FunTFBS conservation filter

Targets with a functional binding site (FunTFBS) (3):
gene30520-v1.0-hybrid, gene13085-v1.0-hybrid, gene20776-v1.0-hybrid

Targets with a motif in a conserved element (59):
gene00416-v1.0-hybrid, gene00700-v1.0-hybrid, gene00975-v1.0-hybrid, gene01584-v1.0-hybrid, gene01879-v1.0-hybrid, gene02212-v1.0-hybrid, gene02497-v1.0-hybrid, gene03118-v1.0-hybrid, gene03797-v1.0-hybrid, gene04328-v1.0-hybrid, gene07503-v1.0-hybrid, gene08780-v1.0-hybrid, gene09000-v1.0-hybrid, gene09573-v1.0-hybrid, gene09632-v1.0-hybrid, gene10967-v1.0-hybrid, gene11356-v1.0-hybrid, gene11413-v1.0-hybrid, gene12091-v1.0-hybrid, gene12345-v1.0-hybrid, gene12578-v1.0-hybrid, gene13516-v1.0-hybrid, gene13627-v1.0-hybrid, gene13977-v1.0-hybrid, gene16260-v1.0-hybrid,
gene16396-v1.0-hybrid, gene16533-v1.0-hybrid, gene17217-v1.0-hybrid, gene17255-v1.0-hybrid, gene17704-v1.0-hybrid, gene18444-v1.0-hybrid, gene19004-v1.0-hybrid, gene19567-v1.0-hybrid, gene19581-v1.0-hybrid, gene20686-v1.0-hybrid, gene21081-v1.0-hybrid, gene21492-v1.0-hybrid, gene21887-v1.0-hybrid, gene23870-v1.0-hybrid, gene23964-v1.0-hybrid, gene23965-v1.0-hybrid, gene24094-v1.0-hybrid, gene24328-v1.0-hybrid, gene25777-v1.0-hybrid, gene25950-v1.0-hybrid, gene26996-v1.0-hybrid, gene27196-v1.0-hybrid, gene27509-v1.0-hybrid, gene28174-v1.0-hybrid, gene28360-v1.0-hybrid,
gene28394-v1.0-hybrid, gene28767-v1.0-hybrid, gene28949-v1.0-hybrid, gene30156-v1.0-hybrid, gene30157-v1.0-hybrid, gene30236-v1.0-hybrid, gene31884-v1.0-hybrid, gene33962-v1.0-hybrid, gene34772-v1.0-hybrid
